Organism: Sphingobium indicum UT26S, genome GCF_000091125.1 (Alphaproteobacteria); 3 of 10 orthologous groups of one pathway present.

- AcoB, Pyruvate/2-oxoglutarate/acetoin dehydrogenase complex, dehydrogenase (E1) component, beta subunit (COG0022; EC 1.2.4.1): SJA_RS06115 (WP_148225585.1, 334 aa), SJA_RS06835 (WP_013039828.1, 456 aa), SJA_RS08835 (WP_013040175.1, 327 aa)
- AceF, Pyruvate/2-oxoglutarate dehydrogenase complex, dihydrolipoamide acyltransferase (E2) component (COG0508; EC 2.3.1.12): SJA_RS06120 (WP_013039705.1, 415 aa), SJA_RS06500 (WP_013039768.1, 95 aa), SJA_RS06835 (WP_013039828.1, 456 aa), SJA_RS08830 (WP_007682525.1, 79 aa), SJA_RS09755 (WP_013040353.1, 427 aa), SJA_RS11535 (WP_013040645.1, 412 aa)
- AcoA, TPP-dependent pyruvate or acetoin dehydrogenase subunit alpha (COG1071; EC 1.2.4.1): SJA_RS06110 (WP_007683515.1, 431 aa), SJA_RS06830 (WP_013039827.1, 358 aa), SJA_RS08840 (WP_013040176.1, 323 aa)
Not found in this genome: PorA (COG0674), PorB (COG1013), PorG (COG1014), PorD (COG1144), PflD (COG1882), AceE (COG2609), PDC1 (COG3961)

Pathway or system: Pyruvate oxidation.
